One subsystem of 414765.3 (emmamglass/ProbioticsAndWomensHealth), a genome-scale metabolic model of Vibrio cidicii: 10 reactions and 10 genes.
The model file names no subsystems; reactions are grouped by the subsystem or pathway that their identifiers have in BiGG, VMH, KEGG or MetaCyc, so a group may be only a fragment of its pathway.
Gene identifiers with a prefix, such as vvu:VV1_0427, appear to be sequence matches in KEGG and can belong to other species.

- 2-C-methyl-D-erythritol2-4-cyclodiphosphate + 2 H+ + 2 Reducedferredoxin <-> H2O + 1-Hydroxy-2-methyl-2-butenyl 4-diphosphate + 2 Oxidizedferredoxin in the cytosol. (E)-4-hydroxy-3-methylbut-2-en-1-yl-diphosphate:oxidized ferredoxin (EC 1.17.7.1), encoded by vvu:VV1_0427.
- 1-Hydroxy-2-methyl-2-butenyl 4-diphosphate + NADH + H+ -> DMAPP + H2O + NAD in the cytosol. (E)-4-hydroxy-3-methylbut-2-en-1-yl diphosphate reductase (EC 1.17.1.2), encoded by vvu:VV1_0504 or sth:STH1670.
- Isopentenyldiphosphate + DMAPP -> PPi + H+ + Geranyldiphosphate in the cytosol. (2E,6E)-farnesyl diphosphate synthetase (EC 2.5.1.1), encoded by vvu:VV1_0314.
- Geranyldiphosphate + Isopentenyldiphosphate -> PPi + H+ + Farnesyldiphosphate in the cytosol. (2E,6E)-farnesyl diphosphate synthase (EC 2.5.1.10), encoded by vvu:VV1_0314.
- 5 Isopentenyldiphosphate + Farnesyldiphosphate -> Farnesylfarnesylgeraniol + 5 PPi + 5 H+ in the cytosol. (2E,6E)-Farnesyl-Diphosphate:Isopentenyl-Diphosphate Farnesyltranstransferase (Adding 5 Isopentenyl Units) (EC 2.5.1.90), encoded by vvy:VV0469 or vvm:VVMO6_02668.
- NADPH + H+ + 1-Hydroxy-2-methyl-2-butenyl 4-diphosphate -> H2O + NADP + Isopentenyldiphosphate in the cytosol. (E)-4-hydroxy-3-methylbut-2-en-1-yl diphosphate reductase (EC 1.17.1.2), encoded by vvu:VV1_0504 or sth:STH1670.
- trans,trans,cis-Geranylgeranyl diphosphate + 7 Isopentenyldiphosphate -> 7 PPi + 7 H+ + Bactoprenyl diphosphate in the cytosol. Di-Trans,Poly-Cis-Decaprenyl-Diphosphate:Isopentenyl-Diphosphate (EC 2.5.1.31), encoded by vvu:VV1_1864.
- CMP + 2-C-methyl-D-erythritol2-4-cyclodiphosphate -> 2-phospho-4--cytidine5-diphospho-2-C-methyl-D-erythritol in the cytosol. 2-C-methyl-D-erythritol 2,4-cyclodiphosphate synthase (EC 4.6.1.12), encoded by vow:A9237_11050.
- 4--cytidine5-diphospho-2-C-methyl-D-erythritol + ATP <-> ADP + H+ + 2-phospho-4--cytidine5-diphospho-2-C-methyl-D-erythritol in the cytosol. Cdp-Me Kinase (EC 2.7.1.148), encoded by vvu:VV1_0256.
- 2-C-methyl-D-erythritol4-phosphate + NADP <-> NADPH + H+ + 1-deoxy-D-xylulose5-phosphate in the cytosol. 1-Deoxy-D-xylulose-5-phosphate isomeroreductase (EC 1.1.1.267), encoded by vvu:VV1_1866.

Genes: vvy:VV0469, vvm:VVMO6_02668, vvu:VV1_0504, sth:STH1670, vvu:VV1_0427, vow:A9237_11050, vvu:VV1_0256, vvu:VV1_0314, vvu:VV1_1864, vvu:VV1_1866

Subsystem: Terpenoid backbone biosynthesis